Putrescine biosynthesis I

Organism: Triticum urartu
Source: Plant Reactome R-TUR-1119447; GO: obsolete putrescine biosynthetic process from arginine (GO:0033388)

Inferred computationally, by protein orthology, from the curated rice pathway; names of forms and residue numbers follow that pathway's proteins.

Part of: Amine and polyamine biosynthesis

Steps:

Step 1: Arginine decarboxylase
Equation: L-Arg => CO2 + AGM
Takes place in: cytosol
Enzyme or catalyst: arginine decarboxylase, arginine decarboxylase activity (EC 4.1.1.19)
Where:
  L-Arg = L-argininium(1+)
  AGM = agmatinium(2+)
  arginine decarboxylase = any of Homologues of pyridoxal-dependent decarboxylase protein (LOC_OS06G04070.1), LOC125535407
  Homologues of pyridoxal-dependent decarboxylase protein (LOC_OS06G04070.1) = any of LOC125522759
Leads on, in another pathway, to: Agmatine deiminase (in Putrescine biosynthesis II)

Genes (2): LOC125522759, LOC125535407